# Coenzyme metabolism > tetrahydrofolate metabolism > pterin biosynthesis > Nudix-type hydrolase

Organism: Beta vulgaris subsp. vulgaris
Source: MapMan bin assignment (MapMan store resource 534)

Genes assigned to this bin (1):
- bv6_141110_ycim

Identifier: 7.5.2.2
Parent bin: Coenzyme metabolism > tetrahydrofolate metabolism > pterin biosynthesis
